MapMan bin: Protein homeostasis > proteolysis > metallopeptidase activities > carboxypeptidase activities > M28-class carboxypeptidase
Species: Brassica oleracea
Database: MapMan bin assignment (PLAZA 5.0)
Identifier: 19.4.5.7.3
Parent bin: Protein homeostasis > proteolysis > metallopeptidase activities > carboxypeptidase activities

Genes assigned to this bin (8):
- BolC9t58510H
- BolC6t38960H
- BolC8t50597H
- BolC4t25325H
- BolC6t39150H
- BolC1t02655H
- BolC2t12113H
- BolC4t25355H
